One subsystem of 16bestgem Ectocarpus fasciculatus MALE, a genome-scale metabolic model of Ectocarpus fasciculatus: 5 reactions and 23 genes.

1. fatty-acyl-ACP hydrolase
   a stearoyl-[acp] + H2O → stearate + a soluble [acyl-carrier protein] + H+  (cytosol)
   Genes: (E_fasciculatus_M_contig137_3078_1) or (E_fasciculatus_M_contig183_5556_1) or (E_fasciculatus_M_contig2_6423_1) or (E_fasciculatus_M_contig2_6423_1 and E_fasciculatus_M_contig137_3078_1)

2. fatty-acid--CoA ligase (octadecanoate)
   stearate + CoA + ATP → stearoyl-CoA + AMP + diphosphate  (cytosol)
   Genes: (E_fasciculatus_M_contig206_6840_1) or (E_fasciculatus_M_contig24_8006_1) or (E_fasciculatus_M_contig63_15826_1) or (E_fasciculatus_M_contig206_6844_1) or (E_fasciculatus_M_contig13_2662_1) or (E_fasciculatus_M_contig43_13001_1) or (E_fasciculatus_M_contig19_5877_1) or (E_fasciculatus_M_contig13_2617_1) or (E_fasciculatus_M_contig152_4088_1) or (E_fasciculatus_M_contig58_15035_1) or (E_fasciculatus_M_contig206_6840_1 and E_fasciculatus_M_contig206_6844_1) or (E_fasciculatus_M_contig56_14845_1 and E_fasciculatus_M_contig56_14844_1)

3. 3-oxo-stearoyl-[acyl-carrier protein] synthase
   a palmitoyl-[acp] + a malonyl-[acp] + H+ → a 3-oxooctadecanoyl-[acp] + CO2 + a soluble [acyl-carrier protein]  (cytosol)
   Genes: E_fasciculatus_M_contig36_11479_1

4. 3-oxo-stearoyl-[acyl-carrier protein] reductase
   H+ + a 3-oxooctadecanoyl-[acp] + NADPH → a (3R)-3-hydroxyoctadecanoyl-[acp] + NADP+  (cytosol)
   Genes: (E_fasciculatus_M_contig125_2366_1) or (E_fasciculatus_M_contig4_12163_1) or (E_fasciculatus_M_contig33_10932_1) or (E_fasciculatus_M_contig50_14208_1) or (E_fasciculatus_M_contig6_15456_1) or (E_fasciculatus_M_contig2_6375_1)

5. 3-hydroxystearoyl-[acyl-carrier protein] dehydratase
   a (3R)-3-hydroxyoctadecanoyl-[acp] → a (2E)-octadec-2-enoyl-[acp] + H2O  (cytosol)
   Genes: E_fasciculatus_M_contig39_11955_1

Subsystem: stearate biosynthesis IV